MapMan bin: Protein homeostasis > ubiquitin-proteasome system > ubiquitin-fold protein conjugation > Cullin-based ubiquitylation complexes > SKP1-CUL1-FBX (SCF) E3 ubiquitin ligase complexes > F-BOX substrate adaptor activities > substrate adaptor (EDL)
Species: Petunia axillaris
Database: MapMan bin assignment (PLAZA 5.0)
Identifier: 19.2.2.8.1.4.2
Parent bin: Protein homeostasis > ubiquitin-proteasome system > ubiquitin-fold protein conjugation > Cullin-based ubiquitylation complexes > SKP1-CUL1-FBX (SCF) E3 ubiquitin ligase complexes > F-BOX substrate adaptor activities

Genes assigned to this bin (4):
Peaxi162Scf00104g00013, Peaxi162Scf00166g00652, Peaxi162Scf00629g00311, Peaxi162Scf00783g00313
